Transport, extracellular in Mycobacterium xenopi DSM 43995
Subsystem of EMBL GEMs Mycobacterium xenopi DSM 43995, a genome-scale metabolic model of Mycobacterium xenopi DSM 43995. It holds 20 reactions and 8 genes.
The model file names no subsystems; reactions are grouped by the subsystem or pathway that their identifiers have in BiGG, VMH, KEGG or MetaCyc, so a group may be only a fragment of its pathway.

- Acetaldehyde [extracellular space] <-> Acetaldehyde [cytosol]. Acetaldehyde reversible transport, spontaneous (no gene).
- L-Alanine [extracellular space] + H+ [extracellular space] <-> L-Alanine [cytosol] + H+ [cytosol]. L alanine reversible transport via proton symport, encoded by WP_085193801.1.
- L-Arginine [extracellular space] + H+ [extracellular space] -> L-Arginine [cytosol] + H+ [cytosol]. L arganine reversible transport via proton symport, encoded by WP_085196709.1.
- L-Arginine [extracellular space] <-> L-Arginine [cytosol]. ARGtiDF, encoded by WP_085194301.1.
- Benzoate [extracellular space] <-> Benzoate [cytosol]. Benzoate transport (diffusion), spontaneous (no gene).
- ATP [cytosol] + 2 Calcium [cytosol] + H2O [cytosol] -> ADP [cytosol] + Phosphate [cytosol] + 2 Calcium [extracellular space] + H+ [extracellular space]. CAATPS, encoded by WP_085194558.1.
- CO2 [extracellular space] <-> CO2 [cytosol]. CO2 transporter via diffusion, spontaneous (no gene).
- Ethanolamine [extracellular space] <-> Ethanolamine [cytosol]. Ethanolamine transport via diffusion  extracellular, no gene assigned.
- Glycine [extracellular space] + H+ [extracellular space] <-> Glycine [cytosol] + H+ [cytosol]. Glycine reversible transport via proton symport, encoded by WP_039890630.1.
- H2O [extracellular space] <-> H2O [cytosol]. H2O transport via diffusion, spontaneous (no gene).
- Hydrogen sulfide [extracellular space] <-> Hydrogen sulfide [cytosol]. H2St, spontaneous (no gene).
- H+ [extracellular space] + Potassium [extracellular space] -> H+ [cytosol] + Potassium [cytosol]. Potassium reversible transport  via proton symport, encoded by WP_081485253.1 or WP_085196685.1.
- L-Lysine [extracellular space] <-> L-Lysine [cytosol]. LYStiDF, encoded by WP_085194301.1.
- Sodium [cytosol] + H+ [extracellular space] -> H+ [cytosol] + Sodium [extracellular space]. Sodium proton antiporter  HNA is 11, encoded by WP_085196161.1.
- Ammonium [extracellular space] <-> Ammonium [cytosol]. Ammonia reversible transport, spontaneous (no gene).
- O2 [extracellular space] <-> O2 [cytosol]. O2 transport  diffusion, spontaneous (no gene).
- H+ [extracellular space] + L-Proline [extracellular space] <-> H+ [cytosol] + L-Proline [cytosol]. L proline reversible transport via proton symport, encoded by WP_039890630.1.
- Urea [extracellular space] <-> Urea [cytosol]. Urea transport via facilitate diffusion, no gene assigned.
- Ornithine [extracellular space] <-> Ornithine [cytosol]. Ornithine transport via diffusion, encoded by WP_085194301.1.
- Ornithine [cytosol] + Putrescine [extracellular space] <-> Putrescine [cytosol] + Ornithine [extracellular space]. Putrescine/ornithine antiporter, no gene assigned.